Pathway: Homologous recombination - Celerinatantimonas diazotrophica
KEGG pathway cdiz03440
Organism: Celerinatantimonas diazotrophica (Prokaryotes > Bacteria > other Gammaproteobacteria > Celerinatantimonas)
Genes are placed on KEGG's reference pathway by orthology. The organism may not use every step.
Class: Genetic Information Processing > Replication and repair

## Genes
recJ (CEDIAZO_02511): Single-stranded-DNA-specific exonuclease RecJ [K07462; EC 3.1.-.-]
ssb (CEDIAZO_03383): Single-stranded DNA-binding protein [K03111]
recF (CEDIAZO_00003): DNA replication and repair protein RecF [K03629]
recO (CEDIAZO_01057): DNA repair protein RecO [K03584]
recR (CEDIAZO_01732): Recombination protein RecR [K06187]
recA (CEDIAZO_01123): Protein RecA [K03553]
polA (CEDIAZO_03666): DNA polymerase I [K02335; EC 2.7.7.7]
ruvA (CEDIAZO_01342): Holliday junction ATP-dependent DNA helicase RuvA [K03550]
ruvB (CEDIAZO_01343): Holliday junction ATP-dependent DNA helicase RuvB [K03551; EC 5.6.2.4]
ruvC (CEDIAZO_02060): Crossover junction endodeoxyribonuclease RuvC [K01159; EC 3.1.21.10]
recG (CEDIAZO_03645): ATP-dependent DNA helicase RecG [K03655; EC 5.6.2.4]
recB (CEDIAZO_03525): RecBCD enzyme subunit RecB [K03582; EC 3.1.11.5]
recC (CEDIAZO_03526): RecBCD enzyme subunit RecC [K03583; EC 3.1.11.5]
recD (CEDIAZO_03524): RecBCD enzyme subunit RecD [K03581; EC 3.1.11.5]
dnaE (CEDIAZO_01210): DNA polymerase III subunit alpha [K02337; EC 2.7.7.7]
dnaN (CEDIAZO_00002): Beta sliding clamp [K02338; EC 2.7.7.7]
CEDIAZO_01736: hypothetical protein [K02343; EC 2.7.7.7]
holA (CEDIAZO_02446): DNA polymerase III subunit delta [K02340; EC 2.7.7.7]
CEDIAZO_01892: hypothetical protein [K02341; EC 2.7.7.7]
dinG_1 (CEDIAZO_01414): 3'-5' exonuclease DinG [K02342; EC 2.7.7.7]
dnaQ (CEDIAZO_02537): DNA polymerase III subunit epsilon [K02342; EC 2.7.7.7]
holC (CEDIAZO_00871): DNA polymerase III subunit chi [K02339; EC 2.7.7.7]
priA (CEDIAZO_00619): Primosomal protein N' [K04066; EC 5.6.2.4]
priB (CEDIAZO_03116): Primosomal replication protein N [K02686]
